KDO(2)-lipid A biosynthesis in Alcanivorax borkumensis SK2

Class: Glycolipid biosynthesis. Proteins placed by automatic annotation (unreviewed entries).

Sub-pathway: KDO(2)-lipid A from CMP-3-deoxy-D-manno-octulosonate and lipid IV(A)
Step 3 of 4: Kdo2-lipid IVA acyltransferase (EC 2.3.1.241). Genes: lpxL1 (ABO_2292, Q0VM58)
  an alpha-Kdo-(2->4)-alpha-Kdo-(2->6)-lipid IVA + a fatty acyl-[ACP] = an alpha-Kdo-(2->4)-alpha-Kdo-(2->6)-(acyl)-lipid IVA + holo-[ACP] [RHEA:69396]
